Cell Envelope Biosynthesis in Rhodothermus marinus DSM 4252
Subsystem of EMBL GEMs Rhodothermus marinus DSM 4252, a genome-scale metabolic model of Rhodothermus marinus DSM 4252. It holds 119 reactions and 31 genes.
The model file names no subsystems; reactions are grouped by the subsystem or pathway that their identifiers have in BiGG, VMH, KEGG or MetaCyc, so a group may be only a fragment of its pathway.

1. 3-oxoacyl-[acyl-carrier-protein] reductase (n-C4:0) (3OAR40), EC 1.1.1.100
   Acetoacetyl-ACP + H+ + NADPH <-> (3R)-3-Hydroxyacyl-[acyl-carrier protein] + NADP+  (cytosol)
   Genes: WP_012845279.1

2. 3-hydroxyacyl-[acyl-carrier-protein] dehydratase (n-C4:0) (3HAD40), EC 4.2.1.58
   (3R)-3-Hydroxyacyl-[acyl-carrier protein] -> But-2-enoyl-[acyl-carrier protein] + H2O  (cytosol)

3. Enoyl-[acyl-carrier-protein] reductase (NADH) (n-C4:0) (EAR40x), EC 2.3.1.-
   But-2-enoyl-[acyl-carrier protein] + H+ + NADH -> Butyryl-ACP (n-C4:0ACP) + NAD+  (cytosol)
   Genes: WP_012842902.1

4. 3-oxoacyl-[acyl-carrier-protein] synthase (n-C6:0) (3OAS60), EC 2.3.1.86
   Butyryl-ACP (n-C4:0ACP) + H+ + Malonyl-[acyl-carrier protein] -> 3-Oxohexanoyl-[acyl-carrier protein] + Acyl carrier protein + CO2  (cytosol)
   Genes: WP_012845034.1 or WP_012845281.1

5. 3-oxoacyl-[acyl-carrier-protein] reductase (n-C6:0) (3OAR60), EC 2.3.1.86
   3-Oxohexanoyl-[acyl-carrier protein] + H+ + NADPH <-> (R)-3-Hydroxyhexanoyl-[acyl-carrier protein] + NADP+  (cytosol)
   Genes: WP_012845279.1

6. 3-hydroxyacyl-[acyl-carrier-protein] dehydratase (n-C6:0) (3HAD60), EC 4.2.1.59
   (R)-3-Hydroxyhexanoyl-[acyl-carrier protein] -> H2O + Trans-Hex-2-enoyl-[acyl-carrier protein]  (cytosol)

7. Enoyl-[acyl-carrier-protein] reductase (NADH) (n-C6:0) (EAR60x), EC 2.3.1.-
   H+ + NADH + Trans-Hex-2-enoyl-[acyl-carrier protein] -> Hexanoyl-ACP (n-C6:0ACP) + NAD+  (cytosol)
   Genes: WP_012842902.1

8. 3-oxoacyl-[acyl-carrier-protein] synthase (n-C8:0) (3OAS80), EC 2.3.1.86
   H+ + Hexanoyl-ACP (n-C6:0ACP) + Malonyl-[acyl-carrier protein] -> 3-Oxooctanoyl-[acyl-carrier protein] + Acyl carrier protein + CO2  (cytosol)
   Genes: WP_012845034.1 or WP_012845281.1

9. 3-oxoacyl-[acyl-carrier-protein] reductase (n-C8:0) (3OAR80), EC 2.3.1.86
   3-Oxooctanoyl-[acyl-carrier protein] + H+ + NADPH <-> (R)-3-Hydroxyoctanoyl-[acyl-carrier protein] + NADP+  (cytosol)
   Genes: WP_012845279.1

10. 3-hydroxyacyl-[acyl-carrier-protein] dehydratase (n-C8:0) (3HAD80), EC 4.2.1.59
   (R)-3-Hydroxyoctanoyl-[acyl-carrier protein] -> H2O + Trans-Oct-2-enoyl-[acyl-carrier protein]  (cytosol)

11. Enoyl-[acyl-carrier-protein] reductase (NADH) (n-C8:0) (EAR80x), EC 2.3.1.-
   H+ + NADH + Trans-Oct-2-enoyl-[acyl-carrier protein] -> NAD+ + Octanoyl-ACP (n-C8:0ACP)  (cytosol)
   Genes: WP_012842902.1

12. 3-oxoacyl-[acyl-carrier-protein] synthase (n-C10:0) (3OAS100), EC 2.3.1.86
   H+ + Malonyl-[acyl-carrier protein] + Octanoyl-ACP (n-C8:0ACP) -> 3-Oxodecanoyl-[acyl-carrier protein] + Acyl carrier protein + CO2  (cytosol)
   Genes: WP_012845034.1 or WP_012845281.1

13. 3-oxoacyl-[acyl-carrier-protein] reductase (n-C10:0) (3OAR100), EC 2.3.1.86
   3-Oxodecanoyl-[acyl-carrier protein] + H+ + NADPH <-> (R)-3-Hydroxydecanoyl-[acyl-carrier protein] + NADP+  (cytosol)
   Genes: WP_012845279.1

14. 3-hydroxyacyl-[acyl-carrier-protein] dehydratase (n-C10:0) (3HAD100), EC 4.2.1.59
   (R)-3-Hydroxydecanoyl-[acyl-carrier protein] -> H2O + Trans-Dec-2-enoyl-[acyl-carrier protein]  (cytosol)

15. Enoyl-[acyl-carrier-protein] reductase (NADH) (n-C10:0) (EAR100x), EC 2.3.1.-
   H+ + NADH + Trans-Dec-2-enoyl-[acyl-carrier protein] -> Decanoyl-ACP (n-C10:0ACP) + NAD+  (cytosol)
   Genes: WP_012842902.1

16. 3-oxoacyl-[acyl-carrier-protein] synthase (n-C12:0) (3OAS120), EC 2.3.1.86
   Decanoyl-ACP (n-C10:0ACP) + H+ + Malonyl-[acyl-carrier protein] -> 3-Oxododecanoyl-[acyl-carrier protein] + Acyl carrier protein + CO2  (cytosol)
   Genes: WP_012845034.1 or WP_012845281.1

17. 3-oxoacyl-[acyl-carrier-protein] reductase (n-C12:0) (3OAR120), EC 2.3.1.86
   3-Oxododecanoyl-[acyl-carrier protein] + H+ + NADPH <-> (R)-3-Hydroxydodecanoyl-[acyl-carrier protein] + NADP+  (cytosol)
   Genes: WP_012845279.1

18. 3-hydroxyacyl-[acyl-carrier-protein] dehydratase (n-C12:0) (3HAD120), EC 4.2.1.59
   (R)-3-Hydroxydodecanoyl-[acyl-carrier protein] -> H2O + Trans-Dodec-2-enoyl-[acyl-carrier protein]  (cytosol)

19. Enoyl-[acyl-carrier-protein] reductase (NADH) (n-C12:0) (EAR120x), EC 2.3.1.-
   H+ + NADH + Trans-Dodec-2-enoyl-[acyl-carrier protein] -> Dodecanoyl-ACP (n-C12:0ACP) + NAD+  (cytosol)
   Genes: WP_012842902.1

20. 3-oxoacyl-[acyl-carrier-protein] synthase (n-C14:0) (3OAS140), EC 2.3.1.86
   Dodecanoyl-ACP (n-C12:0ACP) + H+ + Malonyl-[acyl-carrier protein] -> 3-Oxotetradecanoyl-[acyl-carrier protein] + Acyl carrier protein + CO2  (cytosol)
   Genes: WP_012845034.1 or WP_012845281.1

21. 3-oxoacyl-[acyl-carrier-protein] reductase (n-C14:0) (3OAR140), EC 2.3.1.86
   3-Oxotetradecanoyl-[acyl-carrier protein] + H+ + NADPH <-> (R)-3-Hydroxytetradecanoyl-[acyl-carrier protein] + NADP+  (cytosol)
   Genes: WP_012845279.1

22. 3-hydroxyacyl-[acyl-carrier-protein] dehydratase (n-C14:0) (3HAD140), EC 4.2.1.59
   (R)-3-Hydroxytetradecanoyl-[acyl-carrier protein] -> H2O + Trans-Tetradec-2-enoyl-[acyl-carrier protein]  (cytosol)

23. Enoyl-[acyl-carrier-protein] reductase (NADH) (n-C14:0) (EAR140x), EC 2.3.1.-
   H+ + NADH + Trans-Tetradec-2-enoyl-[acyl-carrier protein] -> Myristoyl-ACP (n-C14:0ACP) + NAD+  (cytosol)
   Genes: WP_012842902.1

24. 3-oxoacyl-[acyl-carrier-protein] synthase (n-C16:0) (3OAS160), EC 2.3.1.86
   H+ + Malonyl-[acyl-carrier protein] + Myristoyl-ACP (n-C14:0ACP) -> 3-Oxohexadecanoyl-[acyl-carrier protein] + Acyl carrier protein + CO2  (cytosol)
   Genes: WP_012845034.1 or WP_012845281.1

25. 3-oxoacyl-[acyl-carrier-protein] reductase (n-C16:0) (3OAR160), EC 2.3.1.86
   3-Oxohexadecanoyl-[acyl-carrier protein] + H+ + NADPH <-> R-3-hydroxypalmitoyl-[acyl-carrier protein] + NADP+  (cytosol)
   Genes: WP_012845279.1

26. 3-hydroxyacyl-[acyl-carrier-protein] dehydratase (n-C16:0) (3HAD160), EC 4.2.1.59
   R-3-hydroxypalmitoyl-[acyl-carrier protein] -> H2O + Trans-Hexadec-2-enoyl-[acyl-carrier protein]  (cytosol)

27. Enoyl-[acyl-carrier-protein] reductase (NADH) (n-C16:0) (EAR160x), EC 1.3.1.9
   H+ + NADH + Trans-Hexadec-2-enoyl-[acyl-carrier protein] -> NAD+ + Palmitoyl-ACP (n-C16:0ACP)  (cytosol)
   Genes: WP_012842902.1

28. 3-oxoacyl-[acyl-carrier-protein] synthase (n-C18:0) (3OAS180), EC 2.3.1.41
   H+ + Malonyl-[acyl-carrier protein] + Palmitoyl-ACP (n-C16:0ACP) -> 3-Oxooctadecanoyl-[acyl-carrier protein] + Acyl carrier protein + CO2  (cytosol)
   Genes: WP_012845034.1 or WP_012845281.1

29. 3-oxoacyl-[acyl-carrier-protein] reductase (n-C18:0) (3OAR180), EC 1.1.1.100
   3-Oxooctadecanoyl-[acyl-carrier protein] + H+ + NADPH <-> (R)-3-Hydroxyoctadecanoyl-[acyl-carrier protein] + NADP+  (cytosol)
   Genes: WP_012845279.1

30. 3-hydroxyacyl-[acyl-carrier-protein] dehydratase (n-C18:0) (3HAD180), EC 4.2.1.61
   (R)-3-Hydroxyoctadecanoyl-[acyl-carrier protein] -> H2O + Trans-octadec-2-enoyl-[acyl-carrier protein]  (cytosol)

31. Enoyl-[acyl-carrier-protein] reductase (NADH) (n-C18:0) (EAR180x), EC 1.3.1.9
   H+ + NADH + Trans-octadec-2-enoyl-[acyl-carrier protein] -> NAD+ + Octadecanoyl-ACP (n-C18:0ACP)  (cytosol)
   Genes: WP_012842902.1

32. Enoyl-[acyl-carrier-protein] reductase (NADPH) (n-C18:0) (EAR180y), EC 1.3.1.10
   H+ + NADPH + Trans-octadec-2-enoyl-[acyl-carrier protein] -> NADP+ + Octadecanoyl-ACP (n-C18:0ACP)  (cytosol)
   Genes: WP_012842902.1

33. Acyl-[acyl-carrier-protein] synthetase (n-C14:0) (AACPS1), EC 6.2.1.20
   Acyl carrier protein + ATP + Tetradecanoate (n-C14:0) -> AMP + Myristoyl-ACP (n-C14:0ACP) + Diphosphate  (cytosol)
   Genes: WP_012842820.1

34. Acyl-[acyl-carrier-protein] synthetase  (n-C14:1) (AACPS2), EC 6.2.1.20
   Acyl carrier protein + ATP + Tetradecenoate (n-C14:1) -> AMP + Diphosphate + Cis-tetradec-7-enoyl-[acyl-carrier protein] (n-C14:1)  (cytosol)
   Genes: WP_012842820.1

35. 3-oxoacyl-[acyl-carrier-protein] synthase (n-C16:1) (3OAS161), EC 2.3.1.41
   H+ + Malonyl-[acyl-carrier protein] + Cis-tetradec-7-enoyl-[acyl-carrier protein] (n-C14:1) -> 3-oxo-cis-palm-9-eoyl-[acyl-carrier protein] + Acyl carrier protein + CO2  (cytosol)
   Genes: WP_012845034.1 or WP_012845281.1

36. 3-oxoacyl-[acyl-carrier-protein] reductase (n-C16:1) (3OAR161), EC 1.1.1.100
   3-oxo-cis-palm-9-eoyl-[acyl-carrier protein] + H+ + NADPH -> (R)-3-hydroxy-cis-palm-9-eoyl-[acyl-carrier protein] + NADP+  (cytosol)
   Genes: WP_012845279.1

37. 3-hydroxyacyl-[acyl-carrier-protein] dehydratase (n-C16:1) (3HAD161), EC 4.2.1.61
   (R)-3-hydroxy-cis-palm-9-eoyl-[acyl-carrier protein] -> H2O + Trans-3-cis-9-palmitoleoyl-[acyl-carrier protein]  (cytosol)

38. Enoyl-[acyl-carrier-protein] reductase (NADH) (n-C16:1) (EAR161x), EC 1.3.1.9
   H+ + NADH + Trans-3-cis-9-palmitoleoyl-[acyl-carrier protein] -> Cis-hexadec-9-enoyl-[acyl-carrier protein] (n-C16:1) + NAD+  (cytosol)
   Genes: WP_012842902.1

39. 3-oxoacyl-[acyl-carrier-protein] synthase (n-C18:1) (3OAS181), EC 2.3.1.179
   H+ + Cis-hexadec-9-enoyl-[acyl-carrier protein] (n-C16:1) + Malonyl-[acyl-carrier protein] -> 3-oxo-cis-vacc-11-enoyl-[acyl-carrier protein] + Acyl carrier protein + CO2  (cytosol)
   Genes: WP_012845034.1 or WP_012845281.1

40. 3-oxoacyl-[acyl-carrier-protein] reductase (n-C18:1) (3OAR181), EC 1.1.1.100
   3-oxo-cis-vacc-11-enoyl-[acyl-carrier protein] + H+ + NADPH -> (R)-3-hydroxy-cis-vacc-11-enoyl-[acyl-carrier protein] + NADP+  (cytosol)
   Genes: WP_012845279.1

41. 3-hydroxyacyl-[acyl-carrier-protein] dehydratase (n-C18:1) (3HAD181), EC 4.2.1.61
   (R)-3-hydroxy-cis-vacc-11-enoyl-[acyl-carrier protein] -> H2O + Trans-3-cis-11-vacceoyl-[acyl-carrier protein]  (cytosol)

42. Enoyl-[acyl-carrier-protein] reductase (NADH) (n-C18:1) (EAR181x), EC 1.3.1.9
   H+ + NADH + Trans-3-cis-11-vacceoyl-[acyl-carrier protein] -> NAD+ + Cis-octadec-11-enoyl-[acyl-carrier protein] (n-C18:1)  (cytosol)
   Genes: WP_012842902.1

43. Enoyl-[acyl-carrier-protein] reductase (NADPH) (n-C18:1) (EAR181y), EC 1.3.1.10
   H+ + NADPH + Trans-3-cis-11-vacceoyl-[acyl-carrier protein] -> NADP+ + Cis-octadec-11-enoyl-[acyl-carrier protein] (n-C18:1)  (cytosol)
   Genes: WP_012842902.1

44. Acyl-[acyl-carrier-protein] synthetase  (n-C16:0) (AACPS3), EC 6.2.1.20
   Acyl carrier protein + ATP + Hexadecanoate (n-C16:0) -> AMP + Palmitoyl-ACP (n-C16:0ACP) + Diphosphate  (cytosol)
   Genes: WP_012842820.1

45. Acyl-[acyl-carrier-protein] synthetase  (n-C16:1) (AACPS4)
   Acyl carrier protein + ATP + Hexadecenoate (n-C16:1) -> AMP + Cis-hexadec-9-enoyl-[acyl-carrier protein] (n-C16:1) + Diphosphate  (cytosol)
   Genes: WP_012842820.1

46. Acyl-[acyl-carrier-protein] synthetase  (n-C18:1) (AACPS5)
   Acyl carrier protein + ATP + Octadecenoate (n-C18:1) -> AMP + Cis-octadec-11-enoyl-[acyl-carrier protein] (n-C18:1) + Diphosphate  (cytosol)
   Genes: WP_012842820.1

47. Acyl-[acyl-carrier-protein] synthetase  (n-C18:0) (AACPS6), EC 6.2.1.20
   Acyl carrier protein + ATP + Octadecanoate (n-C18:0) -> AMP + Octadecanoyl-ACP (n-C18:0ACP) + Diphosphate  (cytosol)
   Genes: WP_012842820.1

48. Acyl-[acyl-carrier-protein] synthetase  (n-C12:0) (AACPS7), EC 6.2.1.
   Acyl carrier protein + ATP + Dodecanoate (n-C12:0) -> AMP + Dodecanoyl-ACP (n-C12:0ACP) + Diphosphate  (cytosol)
   Genes: WP_012842820.1

49. Acyl-[acyl-carrier-protein] synthetase  (n-C10:0) (AACPS8), EC 6.2.1.20
   Acyl carrier protein + ATP + Decanoate (n-C10:0) -> AMP + Decanoyl-ACP (n-C10:0ACP) + Diphosphate  (cytosol)
   Genes: WP_012842820.1

50. Acyl-[acyl-carrier-protein] synthetase  (n-C8:0) (AACPS9), EC 6.2.1.
   Acyl carrier protein + ATP + Octanoate (n-C8:0) -> AMP + Octanoyl-ACP (n-C8:0ACP) + Diphosphate  (cytosol)
   Genes: WP_012842820.1

51. Enoyl-[acyl-carrier-protein] reductase (NADPH) (n-C16:1) (EAR161y), EC 1.3.1.10
   H+ + NADPH + Trans-3-cis-9-palmitoleoyl-[acyl-carrier protein] -> Cis-hexadec-9-enoyl-[acyl-carrier protein] (n-C16:1) + NADP+  (cytosol)
   Genes: WP_012842902.1

52. Enoyl-[acyl-carrier-protein] reductase (NADPH) (n-C16:0) (EAR160y), EC 1.3.1.10
   H+ + NADPH + Trans-Hexadec-2-enoyl-[acyl-carrier protein] -> NADP+ + Palmitoyl-ACP (n-C16:0ACP)  (cytosol)
   Genes: WP_012842902.1

53. Enoyl-[acyl-carrier-protein] reductase (NADPH) (n-C14:0) (EAR140y), EC 2.3.1.86
   H+ + NADPH + Trans-Tetradec-2-enoyl-[acyl-carrier protein] -> Myristoyl-ACP (n-C14:0ACP) + NADP+  (cytosol)
   Genes: WP_012842902.1

54. Enoyl-[acyl-carrier-protein] reductase (NADPH) (n-C12:0) (EAR120y), EC 2.3.1.86
   H+ + NADPH + Trans-Dodec-2-enoyl-[acyl-carrier protein] -> Dodecanoyl-ACP (n-C12:0ACP) + NADP+  (cytosol)
   Genes: WP_012842902.1

55. Enoyl-[acyl-carrier-protein] reductase (NADPH) (n-C10:0) (EAR100y), EC 2.3.1.86
   H+ + NADPH + Trans-Dec-2-enoyl-[acyl-carrier protein] -> Decanoyl-ACP (n-C10:0ACP) + NADP+  (cytosol)
   Genes: WP_012842902.1

56. Trans-2-decenoyl-ACP isomerase (T2DECAI)
   Trans-Dec-2-enoyl-[acyl-carrier protein] <-> Cis-dec-3-enoyl-[acyl-carrier protein] (n-C10:1)  (cytosol)

57. 3-oxoacyl-[acyl-carrier-protein] synthase (n-C12:1) (3OAS121), EC 2.3.1.41
   Cis-dec-3-enoyl-[acyl-carrier protein] (n-C10:1) + H+ + Malonyl-[acyl-carrier protein] -> 3-oxo-cis-dodec-5-enoyl-[acyl-carrier protein] + Acyl carrier protein + CO2  (cytosol)
   Genes: WP_012845034.1 or WP_012845281.1

58. 3-oxoacyl-[acyl-carrier-protein] reductase (n-C12:1) (3OAR121), EC 1.1.1.100
   3-oxo-cis-dodec-5-enoyl-[acyl-carrier protein] + H+ + NADPH -> (R)-3-hydroxy-cis-dodec-5-enoyl-[acyl-carrier protein] + NADP+  (cytosol)
   Genes: WP_012845279.1

59. 3-hydroxyacyl-[acyl-carrier-protein] dehydratase (n-C12:1) (3HAD121), EC 4.2.1.61
   (R)-3-hydroxy-cis-dodec-5-enoyl-[acyl-carrier protein] -> H2O + Trans-3-cis-5-dodecenoyl-[acyl-carrier protein]  (cytosol)

60. Enoyl-[acyl-carrier-protein] reductase (NADH) (n-C12:1) (EAR121x), EC 1.3.1.9
   H+ + NADH + Trans-3-cis-5-dodecenoyl-[acyl-carrier protein] -> Cis-dodec-5-enoyl-[acyl-carrier protein] (n-C12:1) + NAD+  (cytosol)
   Genes: WP_012842902.1

61. 3-oxoacyl-[acyl-carrier-protein] synthase (n-C14:1) (3OAS141), EC 2.3.1.41
   Cis-dodec-5-enoyl-[acyl-carrier protein] (n-C12:1) + H+ + Malonyl-[acyl-carrier protein] -> 3-oxo-cis-myristol-7-eoyl-[acyl-carrier protein] + Acyl carrier protein + CO2  (cytosol)
   Genes: WP_012845034.1 or WP_012845281.1

62. 3-oxoacyl-[acyl-carrier-protein] reductase (n-C14:1) (3OAR141), EC 1.1.1.100
   3-oxo-cis-myristol-7-eoyl-[acyl-carrier protein] + H+ + NADPH -> (R)-3-hydroxy-cis-myristol-7-eoyl-[acyl-carrier protein] + NADP+  (cytosol)
   Genes: WP_012845279.1

63. 3-hydroxyacyl-[acyl-carrier-protein] dehydratase (n-C14:1) (3HAD141), EC 4.2.1.61
   (R)-3-hydroxy-cis-myristol-7-eoyl-[acyl-carrier protein] -> H2O + Trans-3-cis-7-myristoleoyl-[acyl-carrier protein]  (cytosol)

64. Enoyl-[acyl-carrier-protein] reductase (NADH) (n-C14:1) (EAR141x), EC 1.3.1.9
   H+ + NADH + Trans-3-cis-7-myristoleoyl-[acyl-carrier protein] -> NAD+ + Cis-tetradec-7-enoyl-[acyl-carrier protein] (n-C14:1)  (cytosol)
   Genes: WP_012842902.1

65. Enoyl-[acyl-carrier-protein] reductase (NADPH) (n-C14:1) (EAR141y), EC 1.3.1.10
   H+ + NADPH + Trans-3-cis-7-myristoleoyl-[acyl-carrier protein] -> NADP+ + Cis-tetradec-7-enoyl-[acyl-carrier protein] (n-C14:1)  (cytosol)
   Genes: WP_012842902.1

66. Enoyl-[acyl-carrier-protein] reductase (NADPH) (n-C12:1) (EAR121y), EC 1.3.1.10
   H+ + NADPH + Trans-3-cis-5-dodecenoyl-[acyl-carrier protein] -> Cis-dodec-5-enoyl-[acyl-carrier protein] (n-C12:1) + NADP+  (cytosol)
   Genes: WP_012842902.1

67. Enoyl-[acyl-carrier-protein] reductase (NADPH) (n-C8:0) (EAR80y), EC 2.3.1.86
   H+ + NADPH + Trans-Oct-2-enoyl-[acyl-carrier protein] -> NADP+ + Octanoyl-ACP (n-C8:0ACP)  (cytosol)
   Genes: WP_012842902.1

68. Enoyl-[acyl-carrier-protein] reductase (NADPH) (n-C6:0) (EAR60y), EC 2.3.1.86
   H+ + NADPH + Trans-Hex-2-enoyl-[acyl-carrier protein] -> Hexanoyl-ACP (n-C6:0ACP) + NADP+  (cytosol)
   Genes: WP_012842902.1

69. Enoyl-[acyl-carrier-protein] reductase (NADPH) (n-C4:0) (EAR40y), EC 2.3.1.86
   But-2-enoyl-[acyl-carrier protein] + H+ + NADPH -> Butyryl-ACP (n-C4:0ACP) + NADP+  (cytosol)
   Genes: WP_012842902.1

70. D-alanine-D-alanine ligase (reversible) (ALAALAr), EC 6.3.2.4
   2 D-Alanine + ATP <-> ADP + D-Alanyl-D-alanine + H+ + Phosphate  (cytosol)
   Genes: WP_012842655.1 or WP_012843504.1

71. UDP-N-acetylmuramoyl-L-alanyl-D-glutamyl-meso-2,6-diaminopimeloyl-D-alanyl-D-alanine synthetase (UGMDDS), EC 6.3.2.10
   D-Alanyl-D-alanine + ATP + UDP-N-acetylmuramoyl-L-alanyl-D-gamma-glutamyl-meso-2,6-diaminopimelate -> ADP + H+ + Phosphate + UDP-N-acetylmuramoyl-L-alanyl-D-glutamyl-meso-2,6-diaminopimeloyl-D-alanyl-D-alanine  (cytosol)
   Genes: WP_012844970.1

72. Phospho-N-acetylmuramoyl-pentapeptide-transferase (meso-2,6-diaminopimelate) (PAPPT3), EC 2.7.8.13
   Undecaprenyl phosphate + UDP-N-acetylmuramoyl-L-alanyl-D-glutamyl-meso-2,6-diaminopimeloyl-D-alanyl-D-alanine -> Undecaprenyl-diphospho-N-acetylmuramoyl-L-alanyl-D-glutamyl-meso-2,6-diaminopimeloyl-D-alanyl-D-alanine + UMP  (cytosol)
   Genes: WP_012845185.1

73. UDP-N-acetylglucosamine-N-acetylmuramyl-(pentapeptide)pyrophosphoryl-undecaprenol N-acetylglucosamine transferase (UAGPT3), EC 2.4.1.227
   UDP-N-acetyl-D-glucosamine + Undecaprenyl-diphospho-N-acetylmuramoyl-L-alanyl-D-glutamyl-meso-2,6-diaminopimeloyl-D-alanyl-D-alanine -> H+ + Undecaprenyl-diphospho-N-acetylmuramoyl-(N-acetylglucosamine)-L-ala-D-glu-meso-2,6-diaminopimeloyl-D-ala-D-ala + UDP  (cytosol)
   Genes: WP_012845182.1

74. Fatty-acid-CoA ligase (decanoate transport via vectoral Co-A coupling) (FACOAL100t2pp)
   ATP [cytosol] + CoA [cytosol] + Decanoate (n-C10:0) [periplasm] + H+ [periplasm] -> AMP [cytosol] + Decanoyl-CoA (n-C10:0CoA) [cytosol] + H+ [cytosol] + Diphosphate [cytosol]
   Genes: WP_012844691.1

75. Fatty-acid-CoA thioesterase (decanoate) (FACOAE100), EC 3.1.2.2
   Decanoyl-CoA (n-C10:0CoA) + H2O -> CoA + Decanoate (n-C10:0) + H+  (cytosol)
   Genes: WP_012844627.1

76. Fatty-acid-CoA ligase (dodecanoate transport via vectoral Co-A coupling) (FACOAL120t2pp)
   ATP [cytosol] + CoA [cytosol] + Dodecanoate (n-C12:0) [periplasm] + H+ [periplasm] -> AMP [cytosol] + Dodecanoyl-CoA (n-C12:0CoA) [cytosol] + H+ [cytosol] + Diphosphate [cytosol]
   Genes: WP_012844691.1

77. Fatty-acid-CoA thioesterase (dodecanoate) (FACOAE120), EC 3.1.2.2
   Dodecanoyl-CoA (n-C12:0CoA) + H2O -> CoA + Dodecanoate (n-C12:0) + H+  (cytosol)
   Genes: WP_012844627.1

78. Fatty-acid-CoA ligase (tetradecanoate transport via vectoral Co-A coupling) (FACOAL140t2pp)
   ATP [cytosol] + CoA [cytosol] + H+ [periplasm] + Tetradecanoate (n-C14:0) [periplasm] -> AMP [cytosol] + H+ [cytosol] + Diphosphate [cytosol] + Tetradecanoyl-CoA (n-C14:0CoA) [cytosol]
   Genes: WP_012844691.1

79. Fatty-acid-CoA thioesterase (tetradecanoate) (FACOAE140), EC 3.1.2.2
   H2O + Tetradecanoyl-CoA (n-C14:0CoA) -> CoA + H+ + Tetradecanoate (n-C14:0)  (cytosol)
   Genes: WP_012844627.1 or WP_041806668.1

80. Fatty-acid-CoA ligase (tetradecenoate transport via vectoral Co-A coupling) (FACOAL141t2pp)
   ATP [cytosol] + CoA [cytosol] + H+ [periplasm] + Tetradecenoate (n-C14:1) [periplasm] -> AMP [cytosol] + H+ [cytosol] + Diphosphate [cytosol] + Tetradecenoyl-CoA (n-C14:1CoA) [cytosol]
   Genes: WP_012844691.1

81. Fatty-acid-CoA thioesterase (tetradecenoate) (FACOAE141)
   H2O + Tetradecenoyl-CoA (n-C14:1CoA) -> CoA + H+ + Tetradecenoate (n-C14:1)  (cytosol)
   Genes: WP_012844627.1

82. Fatty-acid-CoA ligase (hexadecanoate transport via vectoral Co-A coupling) (FACOAL160t2pp)
   ATP [cytosol] + CoA [cytosol] + H+ [periplasm] + Hexadecanoate (n-C16:0) [periplasm] -> AMP [cytosol] + H+ [cytosol] + Palmitoyl-CoA (n-C16:0CoA) [cytosol] + Diphosphate [cytosol]
   Genes: WP_012844691.1

83. Fatty-acid-CoA thioesterase (hexadecanoate) (FACOAE160), EC 3.1.2.22
   H2O + Palmitoyl-CoA (n-C16:0CoA) -> CoA + H+ + Hexadecanoate (n-C16:0)  (cytosol)
   Genes: WP_012844627.1 or WP_041806668.1

84. Fatty-acid-CoA ligase (hexadecenoate transport via vectoral Co-A coupling) (FACOAL161t2pp)
   ATP [cytosol] + CoA [cytosol] + H+ [periplasm] + Hexadecenoate (n-C16:1) [periplasm] -> AMP [cytosol] + H+ [cytosol] + Hexadecenoyl-CoA (n-C16:1CoA) [cytosol] + Diphosphate [cytosol]
   Genes: WP_012844691.1

85. Fatty-acid-CoA thioesterase (hexadecenoate) (FACOAE161)
   H2O + Hexadecenoyl-CoA (n-C16:1CoA) -> CoA + H+ + Hexadecenoate (n-C16:1)  (cytosol)
   Genes: WP_012844627.1 or WP_041806668.1

86. Fatty-acid-CoA ligase (octadecanoate transport via vectoral Co-A coupling) (FACOAL180t2pp)
   ATP [cytosol] + CoA [cytosol] + H+ [periplasm] + Octadecanoate (n-C18:0) [periplasm] -> AMP [cytosol] + H+ [cytosol] + Diphosphate [cytosol] + Stearoyl-CoA (n-C18:0CoA) [cytosol]
   Genes: WP_012844691.1

87. Fatty-acid-CoA thioesterase (octadecanoate) (FACOAE180), EC 3.1.2.2
   H2O + Stearoyl-CoA (n-C18:0CoA) -> CoA + H+ + Octadecanoate (n-C18:0)  (cytosol)
   Genes: WP_012844627.1

88. Fatty-acid-CoA ligase (octadecenoate transport via vectoral Co-A coupling) (FACOAL181t2pp)
   ATP [cytosol] + CoA [cytosol] + H+ [periplasm] + Octadecenoate (n-C18:1) [periplasm] -> AMP [cytosol] + H+ [cytosol] + Octadecenoyl-CoA (n-C18:1CoA) [cytosol] + Diphosphate [cytosol]
   Genes: WP_012844691.1

89. Fatty-acid-CoA thioesterase (octadecenoate) (FACOAE181)
   H2O + Octadecenoyl-CoA (n-C18:1CoA) -> CoA + H+ + Octadecenoate (n-C18:1)  (cytosol)
   Genes: WP_012844627.1

90. Fatty-acid-CoA ligase (hexanoate transport via vectoral Co-A coupling) (FACOAL60t2pp)
   ATP [cytosol] + CoA [cytosol] + H+ [periplasm] + Hexanoate (n-C6:0) [periplasm] -> AMP [cytosol] + H+ [cytosol] + Hexanoyl-CoA (n-C6:0CoA) [cytosol] + Diphosphate [cytosol]
   Genes: WP_012844691.1

91. Fatty-acid-CoA thioesterase (hexanoate) (FACOAE60)
   H2O + Hexanoyl-CoA (n-C6:0CoA) -> CoA + H+ + Hexanoate (n-C6:0)  (cytosol)
   Genes: WP_012844627.1

92. Fatty-acid-CoA ligase (octanoate transport via vectoral Co-A coupling) (FACOAL80t2pp)
   ATP [cytosol] + CoA [cytosol] + H+ [periplasm] + Octanoate (n-C8:0) [periplasm] -> AMP [cytosol] + H+ [cytosol] + Octanoyl-CoA (n-C8:0CoA) [cytosol] + Diphosphate [cytosol]
   Genes: WP_012844691.1

93. Fatty-acid-CoA thioesterase (octanoate) (FACOAE80)
   H2O + Octanoyl-CoA (n-C8:0CoA) -> CoA + H+ + Octanoate (n-C8:0)  (cytosol)
   Genes: WP_012844627.1

94. Alpha-D-glucose cytidylyltransferase (G1PCTYT), EC 2.7.7.33
   CTP + D-Glucose 1-phosphate + H+ <-> Diphosphate + CDP-glucose  (cytosol)

95. CDP glucose 4 6 dehydratase (CDPGLC46DH), EC 4.2.1.45
   CDP-glucose -> H2O + CDP-4-dehydro-6-deoxy-D-glucose  (cytosol)

96. CDP 4 dehydro 6 deoxyglucose reductase (CDP4D6DGLCRx)
   H+ + NADH + CDP-4-dehydro-6-deoxy-D-glucose -> H2O + NAD+ + CDP-4-dehydro-3-6-dideoxy-D-glucose  (cytosol)

97. CDP abequose synthase (CDPABEQS)
   H+ + NADH + CDP-4-dehydro-3-6-dideoxy-D-glucose -> NAD+ + CDP-abequose  (cytosol)

98. Abequosyl transferase (UDCPAT)
   CDP-abequose + Undecaprenyl diphosphate galactose-rhamnose-mannose -> CDP + H+ + Undecaprenyl diphosphate galactose-rhamnose-mannose-abequose  (cytosol)

99. O-antigen Acetyl-Transferase (OACT)
   Acetyl-CoA + Undecaprenyl diphosphate galactose-rhamnose-mannose-abequose -> CoA + Undecaprenyl diphosphate galactose-rhamnose-mannose-abequose-acetyl  (cytosol)

100. Glucose-1-phosphate thymidylyltransferase (G1PTT), EC 2.7.7.24
   DTTP + D-Glucose 1-phosphate + H+ -> DTDPglucose + Diphosphate  (cytosol)
   Genes: WP_012843851.1

101. DTDPglucose 4,6-dehydratase (TDPGDH), EC 4.2.1.46
   DTDPglucose -> DTDP-4-dehydro-6-deoxy-D-glucose + H2O  (cytosol)
   Genes: WP_012843639.1 or WP_012843850.1

102. DTDP-4-dehydrorhamnose 3,5-epimerase (TDPDRE), EC 5.1.3.13
   DTDP-4-dehydro-6-deoxy-D-glucose -> DTDP-4-dehydro-6-deoxy-L-mannose  (cytosol)
   Genes: WP_012843852.1

103. DTDP-4-dehydrorhamnose reductase (TDPDRR), EC 1.1.1.133
   DTDP-4-dehydro-6-deoxy-L-mannose + H+ + NADPH -> DTDP-L-rhamnose + NADP+  (cytosol)
   Genes: WP_012844461.1

104. Rhamnosyl transferase (UDCPRT)
   DTDP-L-rhamnose + Undecaprenyl diphosphate galactose -> DTDP + H+ + Undecaprenyl diphosphate galactose-rhamnose  (cytosol)

105. Mannosyl transferase (UDCPMT)
   GDP-D-mannose + Undecaprenyl diphosphate galactose-rhamnose -> GDP + H+ + Undecaprenyl diphosphate galactose-rhamnose-mannose  (cytosol)

106. UTP-glucose-1-phosphate uridylyltransferase (irreversible) (GALUi), EC 2.7.7.9
   D-Glucose 1-phosphate + H+ + UTP -> Diphosphate + UDPglucose  (cytosol)
   Genes: WP_012843239.1

107. UDPglucose 6-dehydrogenase (UDPGD), EC 1.1.1.22
   H2O + 2 NAD+ + UDPglucose -> 3 H+ + 2 NADH + UDP-D-glucuronate  (cytosol)
   Genes: WP_012844172.1 or WP_012844353.1

108. Glutamine-fructose-6-phosphate transaminase (GF6PTA), EC 2.6.1.16
   D-Fructose 6-phosphate + L-Glutamine -> D-Glucosamine 6-phosphate + L-Glutamate  (cytosol)
   Genes: WP_012843110.1

109. Mannose-1-phosphate guanylyltransferase (GDP) (MAN1PT2), EC 2.7.7.22
   GDP + H+ + D-Mannose 1-phosphate -> GDP-D-mannose + Phosphate  (cytosol)
   Genes: WP_012843392.1 or WP_012843698.1

110. Myo-inositol 1-phosphatase (MI1PP), EC 3.1.3.25
   H2O + 1D-myo-Inositol 1-phosphate -> Myo-Inositol + Phosphate  (cytosol)
   Genes: WP_012842901.1

111. UDP-N-acetylglucosamine diphosphorylase (UAGDP), EC 2.7.7.23
   N-Acetyl-D-glucosamine 1-phosphate + H+ + UTP -> Diphosphate + UDP-N-acetyl-D-glucosamine  (cytosol)
   Genes: WP_012843239.1

112. UDP-N-acetylglucosamine 1-carboxyvinyltransferase (UAGCVT), EC 2.5.1.7
   Phosphoenolpyruvate + UDP-N-acetyl-D-glucosamine -> Phosphate + UDP-N-acetyl-3-O-(1-carboxyvinyl)-D-glucosamine  (cytosol)
   Genes: WP_012843716.1

113. UDP-N-acetylenolpyruvoylglucosamine reductase (UAPGR), EC 1.3.1.98
   H+ + NADPH + UDP-N-acetyl-3-O-(1-carboxyvinyl)-D-glucosamine -> NADP+ + UDP-N-acetylmuramate  (cytosol)
   Genes: WP_012844995.1

114. UDP-N-acetylmuramoyl-L-alanine synthetase (UAMAS), EC 6.3.2.8
   L-Alanine + ATP + UDP-N-acetylmuramate -> ADP + H+ + Phosphate + UDP-N-acetylmuramoyl-L-alanine  (cytosol)
   Genes: WP_012845181.1

115. UDP-N-acetylmuramoyl-L-alanyl-D-glutamate synthetase (UAMAGS), EC 6.3.2.9
   ATP + D-Glutamate + UDP-N-acetylmuramoyl-L-alanine -> ADP + H+ + Phosphate + UDP-N-acetylmuramoyl-L-alanyl-D-glutamate  (cytosol)
   Genes: WP_012845184.1

116. UDP-N-acetylmuramoyl-L-alanyl-D-glutamyl-meso-2,6-diaminopimelate synthetase (UAAGDS), EC 6.3.2.13
   Meso-2,6-Diaminoheptanedioate + ATP + UDP-N-acetylmuramoyl-L-alanyl-D-glutamate -> ADP + H+ + Phosphate + UDP-N-acetylmuramoyl-L-alanyl-D-gamma-glutamyl-meso-2,6-diaminopimelate  (cytosol)
   Genes: WP_012845186.1

117. Undecaprenyl-diphosphatase (UDCPDP)
   H2O + Undecaprenyl diphosphate -> H+ + Phosphate + Undecaprenyl phosphate  (cytosol)
   Genes: WP_012845116.1

118. Undecaprenol-phosphate galactosephosphotransferase (UDCPGT)
   2 H+ + Undecaprenyl phosphate + UDPgalactose -> UMP + Undecaprenyl diphosphate galactose  (cytosol)

119. Undecaprenyl-diphosphatase (periplasm) (UDCPDPex)
   H2O + Undecaprenyl diphosphate -> H+ + Phosphate + Undecaprenyl phosphate  (extracellular space)
   Genes: WP_012845116.1

Genes: WP_012845279.1, WP_012845034.1, WP_012845281.1, WP_012842820.1, WP_012842655.1, WP_012843504.1, WP_012842902.1, WP_012844627.1, WP_041806668.1, WP_012844691.1, WP_012843851.1, WP_012843239.1, WP_012843110.1, WP_012843392.1, WP_012843698.1, WP_012842901.1, WP_012845185.1, WP_012843852.1, WP_012844461.1, WP_012843639.1, WP_012843850.1, WP_012845186.1, WP_012843716.1, WP_012845182.1, WP_012845184.1, WP_012845181.1, WP_012844995.1, WP_012845116.1, WP_012844172.1, WP_012844353.1, WP_012844970.1